Isoleucine, leucine, valine biosynthesis in Aeropyrum pernix K1

Genome GCF_000011125.1 (Crenarchaeota); 5 of 11 orthologous groups present.

- IlvA, Threonine deaminase (COG1171; EC 4.3.1.19): APE_RS05055 (WP_010866410.1, 411 aa)
- IlvB, Acetolactate synthase large subunit (COG0028; EC 2.2.1.6): APE_RS08395 (WP_010867054.1, 556 aa)
- IlvH, Acetolactate synthase small subunit (COG0440; EC 2.2.1.6): APE_RS01420 (WP_010865702.1, 142 aa)
- IlvD, Dihydroxyacid dehydratase (COG0129; EC 4.2.1.9): APE_RS00050 (WP_241759698.1, 556 aa)
- AspB, Alanine aminotransferase (COG0436; EC 2.6.1.2): APE_RS02450 (WP_010865895.1, 401 aa), APE_RS07540 (WP_010866887.1, 405 aa), APE_RS08585 (WP_010867091.1, 397 aa)
Not found in this genome: IlvC (COG0059), LeuA (COG0119), LeuC (COG0065), LeuD (COG0066), IlvE (COG0115), TyrB (COG1448)
